Pathway: Glycerophospholipid metabolism - Pseudonocardia broussonetiae
KEGG pathway pbro00564
Organism: Pseudonocardia broussonetiae (Prokaryotes > Bacteria > Actinomycetota > Pseudonocardia)
Projected from a reference pathway through KEGG orthologs, so not all of it need apply to this organism.
Class: Metabolism > Lipid metabolism

[Phosphatidylcholine (PC) biosynthesis, PE => PC (module M00091, complete in this genome)]
Step 1: Phosphatidylethanolamine => Phosphatidyl-N-methylethanolamine. S-Adenosyl-L-methionine + Phosphatidylethanolamine <=> S-Adenosyl-L-homocysteine + Phosphatidyl-N-methylethanolamine (R02056, EC 2.1.1.17). Catalysed by phosphatidylethanolamine/phosphatidyl-N-methylethanolamine N-methyltransferase: HOP40_16935, HOP40_23630, HOP40_31955.
Step 2: Phosphatidyl-N-methylethanolamine => Phosphatidyl-N-dimethylethanolamine. S-Adenosyl-L-methionine + Phosphatidyl-N-methylethanolamine <=> S-Adenosyl-L-homocysteine + Phosphatidyl-N-dimethylethanolamine (R03424, EC 2.1.1.71). Catalysed by phosphatidylethanolamine/phosphatidyl-N-methylethanolamine N-methyltransferase: HOP40_16935, HOP40_23630, HOP40_31955.
Step 3: Phosphatidyl-N-dimethylethanolamine => Phosphatidylcholine. S-Adenosyl-L-methionine + Phosphatidyl-N-dimethylethanolamine <=> S-Adenosyl-L-homocysteine + Phosphatidylcholine (R01320, EC 2.1.1.71). Catalysed by phosphatidylethanolamine/phosphatidyl-N-methylethanolamine N-methyltransferase: HOP40_16935, HOP40_23630, HOP40_31955.

[Phosphatidylethanolamine (PE) biosynthesis, PA => PS => PE (module M00093, complete in this genome)]
Step 1: Phosphatidate => CDP-diacylglycerol. CTP + Phosphatidate <=> Diphosphate + CDP-diacylglycerol (R01799, EC 2.7.7.41). Catalysed by phosphatidate cytidylyltransferase: HOP40_34075.
Step 2: CDP-diacylglycerol => Phosphatidylserine. CDP-diacylglycerol + L-Serine <=> CMP + Phosphatidylserine (R01800, EC 2.7.8.8). Catalysed by CDP-diacylglycerol---serine O-phosphatidyltransferase: HOP40_10660.
Step 3: Phosphatidylserine => Phosphatidylethanolamine. Phosphatidylserine <=> Phosphatidylethanolamine + CO2 (R02055, EC 4.1.1.65). Catalysed by phosphatidylserine decarboxylase: HOP40_10655.

[Further reactions]
* 1,2-Diacyl-sn-glycerol => Phosphatidate. ATP + 1,2-Diacyl-sn-glycerol <=> ADP + Phosphatidate (R02240, EC 2.7.1.107). Catalysed by diacylglycerol kinase (ATP): HOP40_25845.
* sn-Glycero-3-phosphocholine => sn-Glycerol 3-phosphate + Choline. sn-Glycero-3-phosphocholine + H2O <=> Choline + sn-Glycerol 3-phosphate (R01030, EC 3.1.4.46). Catalysed by glycerophosphoryl diester phosphodiesterase: HOP40_05755, HOP40_25135.
* sn-Glycerol 3-phosphate <=> Glycerone phosphate. sn-Glycerol 3-phosphate + NAD+ <=> Glycerone phosphate + NADH + H+ (R00842, EC 1.1.1.94). Catalysed by glycerol-3-phosphate dehydrogenase (NAD(P)+): HOP40_15260.
* 1-Acyl-sn-glycerol 3-phosphate => Phosphatidate. Phosphatidate + CoA <=> 1-Acyl-sn-glycerol 3-phosphate + Acyl-CoA (R02241, EC 2.3.1.51). Catalysed by 1-acyl-sn-glycerol-3-phosphate acyltransferase: HOP40_08825, HOP40_15255, HOP40_27560, HOP40_30515.
* sn-Glycerol 3-phosphate <=> Glycerone phosphate. sn-Glycerol 3-phosphate + NADP+ <=> Glycerone phosphate + NADPH + H+ (R00844, EC 1.1.1.94). Catalysed by glycerol-3-phosphate dehydrogenase (NAD(P)+): HOP40_15260.
* sn-Glycerol 3-phosphate <=> Glycerone phosphate. sn-Glycerol 3-phosphate + FAD <=> Glycerone phosphate + FADH2 (R00848, EC 1.1.5.3). Catalysed by glycerol-3-phosphate dehydrogenase: HOP40_00735.
* sn-Glycerol 3-phosphate => 1-Acyl-sn-glycerol 3-phosphate. sn-Glycerol 3-phosphate + Acyl-CoA <=> 1-Acyl-sn-glycerol 3-phosphate + CoA (R00851, EC 2.3.1.15). Catalysed by glycerol-3-phosphate O-acyltransferase: HOP40_23060.
* Ethanolamine <=> Acetaldehyde. Ethanolamine <=> Acetaldehyde + Ammonia (R00749, EC 4.3.1.7). Catalysed by ethanolamine ammonia-lyase large subunit: HOP40_24040; ethanolamine ammonia-lyase small subunit: eutC (HOP40_24035).
* sn-Glycero-3-phosphoethanolamine => Ethanolamine + sn-Glycerol 3-phosphate. sn-Glycero-3-phosphoethanolamine + H2O <=> Ethanolamine + sn-Glycerol 3-phosphate (R01470, EC 3.1.4.46). Catalysed by glycerophosphoryl diester phosphodiesterase: HOP40_05755, HOP40_25135.
* CDP-diacylglycerol => Phosphatidylglycerophosphate. CDP-diacylglycerol + sn-Glycerol 3-phosphate <=> CMP + Phosphatidylglycerophosphate (R01801, EC 2.7.8.5). Catalysed by CDP-diacylglycerol---glycerol-3-phosphate 3-phosphatidyltransferase: pgsA (HOP40_17130).
* CDP-diacylglycerol + Phosphatidylglycerol => Cardiolipin. Phosphatidylglycerol + CDP-diacylglycerol <=> Cardiolipin + CMP (R02030, EC 2.7.8.41). Catalysed by cardiolipin synthase (CMP-forming): HOP40_25365.

[Modules complete in this genome]
* Phosphatidylcholine (PC) biosynthesis, PE => PC (M00091)
* Phosphatidylethanolamine (PE) biosynthesis, PA => PS => PE (M00093)
